Organism: Rattus norvegicus (translated from human by orthology)
Evidence: text mining, prediction, high-throughput screens or automatic expansion of pathway diagrams; not curated as such by hand

Text-mined or predicted regulation:
- Transcription factors without a cited paper, each regulates transcription of [this gene product]: A0A8I5ZMQ8, E2f4, Ets1, Foxa1, Foxp1, Gata2, Hnf4a, Tfap2c [PAZAR, DoRothEA confidence D]; A0A8I5ZRK7, Hinfp [ReMap, DoRothEA confidence D]

Target: A0A8I6GJU4
Identifier: A0A8I6GJU4